L-homocysteine biosynthesis in Rhodocytophaga rosea

Class: Amino-acid biosynthesis. Proteins placed by automatic annotation (unreviewed entries).

Sub-pathway: L-homocysteine from S-adenosyl-L-homocysteine
Step 1 of 1: adenosylhomocysteinase (EC 3.13.2.1). Genes: ahcY (GXP67_10320, A0A6C0GGW5)
  S-adenosyl-L-homocysteine + H2O = L-homocysteine + adenosine [RHEA:21708]
